A KEGG organism pathway
Organism: Collinsella sp. zg1085 (Prokaryotes > Bacteria > Actinomycetota > Collinsella)
Genes are placed on KEGG's reference pathway by orthology. The organism may not use every step.

Genes:
  KPC83_02250: undecaprenyl/decaprenyl-phosphate alpha-N-acetylglucosaminyl 1-phosphate transferase [K02851; EC 2.7.8.33, 2.7.8.35]
  cysE (KPC83_00375): serine O-acetyltransferase [K00640; EC 2.3.1.30]

This pathway is Exopolysaccharide biosynthesis - Collinsella sp. zg1085.
KEGG pathway coll00543
Class: Metabolism > Glycan biosynthesis and metabolism

Extracellular polysaccharides or exopolysaccharides (EPS) are diverse macromolecules synthesized by microorganisms and secreted into the surrounding environment. Major parts of biofilms for bacterial communities are formed by exopolysaccharides, such as colonic acid, alginate, Psl polysaccharide, poly-N-acetyl-glucosamine and vibrio polysaccharide. Other examples of EPSs include amylovoran and stewartan in plant-pathogenic bacteria, as well as industrially used xanthan.
